SRS
Glycine max, PlantGSEA

SRS Transcription Factor Gene Family

Genes (22):
Glyma20g17190, Glyma16g24510, Glyma06g01160, Glyma02g05830, Glyma11g21700, Glyma07g35780, Glyma14g40660, Glyma01g37590, Glyma06g03030, Glyma04g17730, Glyma20g04990, Glyma04g01130, Glyma13g26500, Glyma04g03000, Glyma17g37410, Glyma15g37600, Glyma14g03900, Glyma02g44860, Glyma12g04310, Glyma11g12100, Glyma13g26730, Glyma11g07710
